Organism: Botryotinia convoluta. Proteins placed by automatic annotation (unreviewed entries).

Sub-pathway: S-adenosyl-L-methionine from L-methionine
Step 1 of 1: methionine adenosyltransferase (EC 2.5.1.6). Genes: BCON_0099g00020 (A0A4Z1I043)
  L-methionine + ATP + H2O = S-adenosyl-L-methionine + phosphate + diphosphate [RHEA:21080]

Not placed at a step:
Other members. Genes: BCON_0007g00560 (A0A4Z1ISS7)

Pathway: S-adenosyl-L-methionine biosynthesis (amino-acid biosynthesis) in Botryotinia convoluta.
